A KEGG organism pathway
Organism: Ignisphaera aggregans (Prokaryotes > Archaea > Thermoproteota > Ignisphaera)
Genes are placed on KEGG's reference pathway by orthology. The organism may not use every step.

Reactions:
- NADP+ => NADPH. Isocitrate + NADP+ <=> 2-Oxoglutarate + CO2 + NADPH + H+ (R00267, EC 1.1.1.42). Catalysed by isocitrate dehydrogenase: Igag_1763.
- Putrescine => Spermidine. S-Adenosylmethioninamine + Putrescine <=> 5'-Methylthioadenosine + Spermidine (R01920, EC 2.5.1.16). Catalysed by spermidine synthase: spermidine synthase (Igag_1396).
- Cadaverine => Aminopropylcadaverine. S-Adenosylmethioninamine + Cadaverine <=> 5'-Methylthioadenosine + Aminopropylcadaverine (R08359, EC 2.5.1.16). Catalysed by spermidine synthase: spermidine synthase.

This pathway is Glutathione metabolism - Ignisphaera aggregans.
KEGG pathway iag00480
Class: Metabolism > Metabolism of other amino acids
